Heme A biosynthesis in Staphylococcus intermedius NCTC 11048

Class: Porphyrin-containing compound metabolism. Proteins placed by automatic annotation (unreviewed entries).

Sub-pathway: heme A from heme O
Step 1 of 1: heme a synthase (EC 1.17.99.9). Genes: ctaA (NCTC11048_02211, A0A380G9X6)
  Fe(II)-heme o + 2 A + H2O = Fe(II)-heme a + 2 AH2 [RHEA:63388]
